Serine biosynthesis in Picosynechococcus sp. PCC 7002

Genome GCF_000019485.1 (Cyanobacteriota); 2 of 4 orthologous groups present.

- SerA, Phosphoglycerate dehydrogenase (COG0111; EC 1.1.1.95): SYNPCC7002_RS06235 (WP_012306867.1, 525 aa)
  (2R)-3-phosphoglycerate + NAD(+) = 3-phosphooxypyruvate + NADH + H(+)
- GlyA, Glycine/serine hydroxymethyltransferase (COG0112; EC 2.1.2.1): SYNPCC7002_RS12050 (WP_012308026.1, 427 aa)
  (6R)-5,10-methylene-5,6,7,8-tetrahydrofolate + glycine + H2O = (6S)-5,6,7,8-tetrahydrofolate + L-serine
Not found in this genome: SerC (COG1932), SerB (COG0560)
